Pathway: Notch signaling pathway - Scomber japonicus (chub mackerel)
KEGG pathway sjo04330
Organism: Scomber japonicus (chub mackerel) (Eukaryotes > Animals > Fishes > other Teleostei)
Projected from a reference pathway through KEGG orthologs, so not all of it need apply to this organism.
Class: Environmental Information Processing > Signal transduction

The Notch signaling pathway is an evolutionarily conserved, intercellular signaling mechanism essential for proper embryonic development in all metazoan organisms in the Animal kingdom. The Notch proteins (Notch1-Notch4 in vertebrates) are single-pass receptors that are activated by the Delta (or Delta-like) and Jagged/Serrate families of membrane-bound ligands. They are transported to the plasma membrane as cleaved, but otherwise intact polypeptides. Interaction with ligand leads to two additional proteolytic cleavages that liberate the Notch intracellular domain (NICD) from the plasma membrane. The NICD translocates to the nucleus, where it forms a complex with the DNA binding protein CSL, displacing a histone deacetylase (HDAc)-co-repressor (CoR) complex from CSL. Components of an activation complex, such as MAML1 and histone acetyltransferases (HATs), are recruited to the NICD-CSL complex, leading to the transcriptional activation of Notch target genes.

## Interactions and regulation (reference wiring, genes placed by orthology)
- lfng group (lfng, rfng, 128365057 [FNG], 128365321 [FNG]) activates and inhibits notch1a group (notch1a, notch2, notch3, 128364471 [NOTCH1]).
- notch1a group activates dtx3 group (dtx3, dtx1, dtx2, dtx4a, 128355481 [DTX], si:dkey-3h3.3, 128374053 [DTX]).
- notch1a group is linked to rbpjl/rbpjb/128379644 [RBPSUH] via Notch intracellular domain.
- rbpjl/rbpjb/128379644 [RBPSUH] induces expression of hes4 group (hes4, hes1, her12, 128368807 [HES1], 128356112 [HES5], 128356114 [HES5], 128356115 [HES5], 128356116 [HES5], 128356117 [HES5], 128356120 [HES5], 128356124 [HES5], 128356125 [HES5], 128356126 [HES5], 128356127 [HES5], 128356128 [HES5], 128356129 [HES5], 128356130 [HES5], 128356131 [HES5], 128356132 [HES5], 128357814 [HES5]), hey1 group (hey1, heyl, hey2, 128366021 [HEY]) and nrarpa.
- rbpjl/rbpjb/128379644 [RBPSUH] binds snw1.
- dld group (dld, dlc, dlb, dll4, dla, 128375200 [DLL]) activates notch1a group.
- jag1b/jag2b/128360600 [JAG1] activates and inhibits notch1a group.
- adam17a/adam17b activates notch1a group.
- numbl/numb inhibits notch1a group.
- itchb/128356257 [ITCH] inhibits notch1a group by ubiquitination.
- The complex of aph1b + psen1/psen2 + psenen + ncstn activates notch1a group.
- The complex of ep300b group (ep300b, crebbpb, crebbpa, ep300a, kat2b, kat2a) + zmp:0000001236/maml1/maml3 activates rbpjl/rbpjb/128379644 [RBPSUH].
- dvl2 group (dvl2, 128357207 [DVL], 128360057 [DVL], 128368884 [DVL]) inhibits notch1a group.
- spen/si:ch1073-335m2.2 inhibits rbpjl/rbpjb/128379644 [RBPSUH].
- The complex of hdac1/128375361 [HDAC1_2]/128376700 [HDAC1_2] + ctbp2l group (ctbp2l, 128362931 [CTBP], 128362941 [CTBP], 128372686 [CTBP]) inhibits rbpjl/rbpjb/128379644 [RBPSUH].
- hes4/hes1/128368807 [HES1] inhibits rbpjl/rbpjb/128379644 [RBPSUH].
- The complex of hdac1/128375361 [HDAC1_2]/128376700 [HDAC1_2] + tle3a group (tle3a, tle2a, tle2b, tle3b, 128364148 [GRO], 128365370 [GRO]) inhibits rbpjl/rbpjb/128379644 [RBPSUH].
- The complex of hdac1/128375361 [HDAC1_2]/128376700 [HDAC1_2] + cirsr + ncor2 inhibits rbpjl/rbpjb/128379644 [RBPSUH].
- nrarpa inhibits rbpjl/rbpjb/128379644 [RBPSUH].
- zmp:0000000926 group (zmp:0000000926, atxn1l, atxn1a, 128366012 [ATXN1]) inhibits rbpjl/rbpjb/128379644 [RBPSUH].

## Genes
- 128357207: segment polarity protein dishevelled [K02353]
- 128360057: segment polarity protein dishevelled [K02353]
- 128368884: segment polarity protein dishevelled [K02353]
- dvl2 (128383860): segment polarity protein dishevelled homolog DVL-2 [K02353]
- 128364471: Notch 1 [K02599]
- notch1a (128380234): Notch 1 [K02599]
- 128362931: C-terminal-binding protein 1 [K04496; EC 1.1.1.428]
- 128362941: C-terminal-binding protein 1 [K04496; EC 1.1.1.428]
- 128372686: trithorax group protein osa-like [K04496; EC 1.1.1.428]
- ctbp2l (128381413): C-terminal binding protein 2, like isoform X1 [K04496; EC 1.1.1.428]
- tle3a (128358547): groucho [K04497]
- tle2a (128361276): groucho [K04497]
- tle2b (128362418): groucho [K04497]
- tle3b (128362732): groucho [K04497]
- 128364148: groucho [K04497]
- 128365370: groucho [K04497]
- ep300b (128378301): histone acetyltransferase p300 isoform X1 [K04498; EC 2.3.1.48]
- crebbpb (128378328): CREB binding protein b isoform X1 [K04498; EC 2.3.1.48]
- crebbpa (128379308): CREB-binding protein isoform X1 [K04498; EC 2.3.1.48]
- ep300a (128380966): CREB-binding protein isoform X1 [K04498; EC 2.3.1.48]
- psen1 (128375689): presenilin 1 [K04505; EC 3.4.23.-]
- psen2 (128378246): presenilin 2 [K04522; EC 3.4.23.-]
- 128356257: E3 ubiquitin-protein ligase Itchy-like [K05632; EC 2.3.2.26]
- itchb (128357024): itchy E3 ubiquitin protein ligase b [K05632; EC 2.3.2.26]
- 128365057: beta-1,3-N-acetylglucosaminyltransferase manic fringe-like [K05948; EC 2.4.1.222]
- 128365321: beta-1,3-N-acetylglucosaminyltransferase lunatic fringe-like [K05948; EC 2.4.1.222]
- lfng (128379635): beta-1,3-N-acetylglucosaminyltransferase lunatic fringe [K05948; EC 2.4.1.222]
- rfng (128381022): beta-1,3-N-acetylglucosaminyltransferase radical fringe [K05948; EC 2.4.1.222]
- dld (128357263): delta [K06051]
- dlc (128360924): delta [K06051]
- dlb (128371502): delta [K06051]
- 128375200: delta [K06051]
- dll4 (128376758): delta [K06051]
- dla (128381058): delta [K06051]
- 128360600: protein jagged-1b [K06052]
- jag1b (128372473): protein jagged-1b isoform X1 [K06052]
- rbpjl (128355593): recombining binding protein suppressor of hairless-like protein [K06053]
- 128379644: suppressor of hairless protein homolog [K06053]
- rbpjb (128383826): recombination signal binding protein for immunoglobulin kappa J region b [K06053]
- hes4 (128357165): hairy-related 9 isoform X1 [K06054]
- hes1 (128361595): hairy-related 6 [K06054]
- 128368807: transcription factor HES-1-like [K06054]
- 128356112: transcription factor HES-5-like [K06055]
- 128356114: transcription factor HES-5-like [K06055]
- 128356115: transcription factor HES-5-like [K06055]
- 128356116: transcription factor HES-5-like [K06055]
- 128356117: transcription factor HES-5-like [K06055]
- 128356120: transcription factor HES-5-like [K06055]
- 128356124: transcription factor HES-1-like [K06055]
- 128356125: protein hairy-like [K06055]
- 128356126: protein hairy-like [K06055]
- 128356127: protein hairy-like [K06055]
- 128356128: transcription factor HES-5-like [K06055]
- 128356129: transcription factor HES-5-like [K06055]
- 128356130: transcription factor HES-1-like [K06055]
- 128356131: transcription factor HES-2-like [K06055]
- 128356132: transcription factor HES-5-like [K06055]
- her12 (128357813): LOW QUALITY PROTEIN: hairy-related 12 [K06055]
- 128357814: transcription factor HES-5-like [K06055]
- numbl (128360450): numb [K06057]
- numb (128374858): numb [K06057]
- 128355481: uncharacterized protein LOC128355481 [K06058; EC 2.3.2.27]
- dtx3 (128357547): probable E3 ubiquitin-protein ligase DTX3 [K06058; EC 2.3.2.27]
- dtx1 (128364522): E3 ubiquitin-protein ligase DTX1 isoform X1 [K06058; EC 2.3.2.27]
- si:dkey-3h3.3 (128365319): E3 ubiquitin-protein ligase DTX3L [K06058; EC 2.3.2.27]
- dtx2 (128371204): probable E3 ubiquitin-protein ligase DTX2 isoform X1 [K06058; EC 2.3.2.27]
- 128374053: E3 ubiquitin-protein ligase DTX4-like isoform X1 [K06058; EC 2.3.2.27]
- dtx4a (128383340): E3 ubiquitin-protein ligase DTX4a [K06058; EC 2.3.2.27]
- adam17a (128375934): disintegrin and metalloproteinase domain-containing protein 17a [K06059; EC 3.4.24.86]
- adam17b (128377021): disintegrin and metalloproteinase domain-containing protein 17 [K06059; EC 3.4.24.86]
- zmp:0000001236 (128360502): mastermind [K06061]
- maml1 (128363213): mastermind [K06061]
- maml3 (128380443): mastermind [K06061]
- kat2b (128374407): histone acetyltransferase KAT2B [K06062; EC 2.3.1.48]
- kat2a (128379621): histone acetyltransferase KAT2A [K06062; EC 2.3.1.48]
- snw1 (128377314): SNW domain-containing protein 1 isoform X1 [K06063]
- ncor2 (128364773): nuclear receptor co-repressor 2 [K06065]
- cirsr (128368206): CBF1 interacting corepressor [K06066]
- hdac1 (128373620): histone deacetylase 1 [K06067; EC 3.5.1.98]
- 128375361: histone deacetylase 1 [K06067; EC 3.5.1.98]
- 128376700: histone deacetylase 2-like [K06067; EC 3.5.1.98]
- psenen (128366778): presenilin enhancer 2 [K06170]
- ncstn (128368482): nicastrin [K06171]
- aph1b (128355044): gamma-secretase subunit APH-1 [K06172]
- 128366021: hairy/enhancer-of-split related with YRPW motif protein 1-like [K09091]
- hey1 (128374057): hairy/enhancer-of-split related with YRPW motif protein 1 [K09091]
- heyl (128374301): hairy/enhancer-of-split related with YRPW motif-like protein [K09091]
- hey2 (128377139): hairy/enhancer-of-split related with YRPW motif protein 2 [K09091]
- notch2 (128362142): Notch 2 [K20994]
- notch3 (128379513): Notch 3 [K20995]
- jag2b (128376715): jagged-2 [K21635]
- zmp:0000000926 (128357959): ataxin-1 [K23616]
- atxn1l (128360678): ataxin-1 [K23616]
- 128366012: ataxin-1 [K23616]
- atxn1a (128374201): ataxin-1 [K23616]
- si:ch1073-335m2.2 (128356169): Msx2-interacting protein [K25100]
- spen (128356860): Msx2-interacting protein [K25100]
- nrarpa (128380468): Notch-regulated ankyrin repeat-containing protein [K26480]
